Pathway: Nicotinate and nicotinamide metabolism - Bordetella sp. H567
KEGG pathway boh00760
Organism: Bordetella sp. H567 (Prokaryotes > Bacteria > Betaproteobacteria > Bordetella)
Projected from a reference pathway through KEGG orthologs, so not all of it need apply to this organism.
Class: Metabolism > Metabolism of cofactors and vitamins

[NAD biosynthesis, aspartate => quinolinate => NAD (module M00115, partly present)]
1) L-Aspartate => Iminoaspartate. L-Aspartate + NAD+ <=> Iminoaspartate + NADH + H+ (R07410, EC 1.4.1.21). Catalysed by aspartate dehydrogenase: AKI39_14235, AKI39_22760. Alternatively: L-Aspartate + NADP+ <=> Iminoaspartate + NADPH + H+ (R07407, EC 1.4.1.21). Catalysed by aspartate dehydrogenase: AKI39_14235, AKI39_22760.
2) Iminoaspartate => Quinolinate. Reaction R04292. No gene is listed for this step.
3) Quinolinate => Nicotinate D-ribonucleotide. Nicotinate D-ribonucleotide + Diphosphate + CO2 <=> Quinolinate + 5-Phospho-alpha-D-ribose 1-diphosphate (R03348, EC 2.4.2.19). Catalysed by nicotinate-nucleotide pyrophosphorylase (carboxylating): AKI39_03505.
4) Nicotinate D-ribonucleotide <=> Deamino-NAD+. ATP + Nicotinate D-ribonucleotide <=> Diphosphate + Deamino-NAD+ (R03005, EC 2.7.7.18). Catalysed by nicotinate-nucleotide adenylyltransferase: AKI39_16115.
5) Deamino-NAD+ => NAD+. ATP + Deamino-NAD+ + L-Glutamine + H2O <=> AMP + Diphosphate + NAD+ + L-Glutamate (R00257, EC 6.3.5.1). Catalysed by NAD+ synthase (glutamine-hydrolysing): AKI39_14440.

[Nicotinate degradation, nicotinate => fumarate (module M00622, partly present)]
1) Nicotinate => 6-Hydroxynicotinate. Nicotinate + H2O + 2 Ferricytochrome <=> 6-Hydroxynicotinate + 2 Ferrocytochrome + 2 H+ (R09473, EC 1.17.2.1). Catalysed by nicotinate dehydrogenase subunit A: AKI39_05180, AKI39_18970; nicotinate dehydrogenase subunit B: AKI39_05185, AKI39_18965.
2) 6-Hydroxynicotinate => 2,5-Dihydroxypyridine. Reaction R08764. No gene is listed for this step.
3) 2,5-Dihydroxypyridine => N-Formylmaleamic acid. 2,5-Dihydroxypyridine + Oxygen <=> N-Formylmaleamic acid (R09125, EC 1.13.11.9). Catalysed by 2,5-dihydroxypyridine 5,6-dioxygenase: AKI39_11515.
4) N-Formylmaleamic acid => Maleamate. N-Formylmaleamic acid + H2O <=> Maleamate + Formate (R09126, EC 3.5.1.106). Catalysed by N-formylmaleamate deformylase: AKI39_11510.
5) Maleamate => Maleic acid. Maleic acid + Ammonia <=> Maleamate + H2O (R03540, EC 3.5.1.107). Catalysed by maleamate amidohydrolase: AKI39_11520, AKI39_14150.
6) Maleic acid <=> Fumarate (R01087, EC 5.2.1.1). Catalysed by maleate isomerase: AKI39_06235, AKI39_11505.

[Further reactions]
  Succinate semialdehyde => Succinate. Succinate semialdehyde + NAD+ + H2O <=> Succinate + NADH + H+ (R00713, EC 1.2.1.16). Catalysed by succinate-semialdehyde dehydrogenase / glutarate-semialdehyde dehydrogenase: AKI39_02150, gabD (AKI39_11185), AKI39_15130, AKI39_24045, AKI39_24385.
  Succinate semialdehyde => Succinate. Succinate semialdehyde + NADP+ + H2O <=> Succinate + NADPH + H+ (R00714, EC 1.2.1.16, 1.2.1.79). Catalysed by succinate-semialdehyde dehydrogenase / glutarate-semialdehyde dehydrogenase: AKI39_02150, gabD, AKI39_15130, AKI39_24045, AKI39_24385.
  Nicotinate D-ribonucleotide <=> Nicotinate. Nicotinate D-ribonucleotide + Diphosphate + ADP + Orthophosphate <=> Nicotinate + 5-Phospho-alpha-D-ribose 1-diphosphate + ATP + H2O + H+ (R01724, EC 6.3.4.21). Catalysed by nicotinate phosphoribosyltransferase: AKI39_07595.
  Nicotinate D-ribonucleotide => Nicotinate D-ribonucleoside. Nicotinate D-ribonucleotide + H2O <=> Nicotinate D-ribonucleoside + Orthophosphate (R03346, EC 3.1.3.5). Catalysed by 5'-nucleotidase: AKI39_01715; 5'/3'-nucleotidase: AKI39_14480.
  Deamino-NAD+ => Nicotinate D-ribonucleotide. Deamino-NAD+ + H2O <=> AMP + Nicotinate D-ribonucleotide (R03004, EC 3.6.1.22). Catalysed by NAD+ diphosphatase: AKI39_01425.
  NAD+ => Nicotinamide D-ribonucleotide. NAD+ + H2O <=> AMP + Nicotinamide D-ribonucleotide (R00103, EC 3.6.1.22). Catalysed by NAD+ diphosphatase: AKI39_01425.
  Nicotinamide D-ribonucleotide <=> NAD+. ATP + Nicotinamide D-ribonucleotide <=> Diphosphate + NAD+ (R00137, EC 2.7.7.18). Catalysed by nicotinate-nucleotide adenylyltransferase: AKI39_16115.
  NAD+ => NADP+. ATP + NAD+ <=> ADP + NADP+ (R00104, EC 2.7.1.23). Catalysed by NAD+ kinase: ppnK (AKI39_05695).
  NAD+ <=> NADP+. NADPH + NAD+ + H+ <=> NADP+ + NADH + H+ (R13176, EC 7.1.1.1). Catalysed by proton-translocating NAD(P)+ transhydrogenase subunit alpha: AKI39_15975, AKI39_15980; proton-translocating NAD(P)+ transhydrogenase subunit beta: AKI39_15985.
  Nicotinamide D-ribonucleotide => Nicotinate D-ribonucleotide. Nicotinamide D-ribonucleotide + H2O <=> Nicotinate D-ribonucleotide + Ammonia (R02322, EC 3.5.1.42). Catalysed by nicotinamide-nucleotide amidase: AKI39_02595, AKI39_16880.
  Nicotinamide D-ribonucleotide => Nicotinamide-beta-riboside. Nicotinamide D-ribonucleotide + H2O <=> Nicotinamide-beta-riboside + Orthophosphate (R02323, EC 3.1.3.5). Catalysed by 5'-nucleotidase: AKI39_01715; 5'/3'-nucleotidase: AKI39_14480.
